One subsystem of EMBL GEMs Shewanella marina JCM 15074, a genome-scale metabolic model of Shewanella marina JCM 15074: 12 reactions and 14 genes.
The model file names no subsystems; reactions are grouped by the subsystem or pathway that their identifiers have in BiGG, VMH, KEGG or MetaCyc, so a group may be only a fragment of its pathway.

- L-Aspartate 4-semialdehyde + NADP+ + Phosphate <-> 4-Phospho-L-aspartate + H+ + NADPH in the cytosol. Aspartate-semialdehyde dehydrogenase (EC 1.2.1.11), encoded by WP_025822152.1.
- L-Aspartate + ATP <-> 4-Phospho-L-aspartate + ADP in the cytosol. Aspartate kinase (EC 2.7.2.4), encoded by WP_025820511.1 or WP_025821162.1.
- L-Allo-threonine + NADP+ <-> L-2-Amino-3-oxobutanoate + H+ + NADPH in the cytosol. L-allo-threonine dehydrogenase (EC 1.1.1.381), encoded by WP_025820765.1.
- 2,3-Dihydrodipicolinate + H+ + NADPH -> NADP+ + 2,3,4,5-Tetrahydrodipicolinate in the cytosol. Dihydrodipicolinate reductase (NADPH) (EC 1.3.1.26), encoded by WP_025820916.1.
- H2O + Succinyl-CoA + 2,3,4,5-Tetrahydrodipicolinate -> CoA + N-Succinyl-2-L-amino-6-oxoheptanedioate in the cytosol. Tetrahydrodipicolinate succinylase (EC 2.3.1.117), encoded by WP_025819960.1.
- 2-Oxoglutarate + N-Succinyl-LL-2,6-diaminoheptanedioate <-> L-Glutamate + N-Succinyl-2-L-amino-6-oxoheptanedioate in the cytosol. Succinyldiaminopimelate transaminase (EC 2.6.1.17), encoded by WP_025820830.1.
- ATP + L-Homoserine -> ADP + H+ + O-Phospho-L-homoserine in the cytosol. Homoserine kinase (EC 2.7.1.39), encoded by WP_025819614.1.
- H2O + O-Phospho-L-homoserine -> Phosphate + L-Threonine in the cytosol. Threonine synthase (EC 4.2.3.1), encoded by WP_025819615.1.
- H2O + N-Succinyl-LL-2,6-diaminoheptanedioate -> LL-2,6-Diaminoheptanedioate + Succinate in the cytosol. Succinyl-diaminopimelate desuccinylase (EC 3.5.1.18), encoded by WP_025821429.1 or WP_025821474.1.
- LL-2,6-Diaminoheptanedioate <-> Meso-2,6-Diaminoheptanedioate in the cytosol. Diaminopimelate epimerase (EC 5.1.1.7), encoded by WP_025823373.1.
- Meso-2,6-Diaminoheptanedioate + H+ -> CO2 + L-Lysine in the cytosol. Diaminopimelate decarboxylase (EC 4.1.1.20), encoded by WP_025823371.1.
- H+ + L-Lysine -> 1,5-Diaminopentane + CO2 in the cytosol. Lysine decarboxylase (EC 4.1.1.18), encoded by WP_025822419.1.

Genes: WP_025822152.1, WP_025820511.1, WP_025821162.1, WP_025820765.1, WP_025823371.1, WP_025823373.1, WP_025820916.1, WP_025819614.1, WP_025822419.1, WP_025821429.1, WP_025821474.1, WP_025820830.1, WP_025819960.1, WP_025819615.1

Subsystem: Threonine and Lysine Metabolism